Asparagine N-linked glycosylation

Organism: Dictyostelium discoideum
Source: Reactome R-DDI-446203; GO: protein N-linked glycosylation (GO:0006487)

Inferred computationally, by protein orthology, from the curated human pathway; names of forms and residue numbers follow that pathway's proteins.

Parent pathway: Post-translational protein modification
Child pathways:
- N-glycan trimming in the ER and Calnexin/Calreticulin cycle
- Transport to the Golgi and subsequent modification
- Biosynthesis of the N-glycan precursor (dolichol lipid-linked oligosaccharide, LLO) and transfer to a nascent protein

PMID: 10580125, 19616933, 19647993, 16807922

Members (sub-pathways included) (166): DDB_G0268044, DDB_G0268452, DDB_G0268520, DDB_G0268754, DDB_G0269678, DDB_G0270220, DDB_G0271830, DDB_G0271968, DDB_G0272666, DDB_G0273855, DDB_G0274803, DDB_G0275331, DDB_G0276661, DDB_G0278473, DDB_G0279943, DDB_G0281627, DDB_G0281693, DDB_G0282433, DDB_G0283055, DDB_G0283831, DDB_G0284157, DDB_G0284391, DDB_G0284393, DDB_G0284395, DDB_G0284423, DDB_G0285689, DDB_G0286055, DDB_G0286167, DDB_G0286603, DDB_G0290771, DDB_G0291436, DDB_G0291694, DDB_G0292148, DDB_G0292918, DDB_G0293604, DDB_G0293712, DDB_G0295731, abpA, abpD, alfA, alg1, alg12, alg2, alg3, alg5, alg6, alg7, alg8, alg9, arfA, arpA, arpH, arrA, arrB, arrE, arrF, arrH, arrJ, arrK, cnrM, cnxA, cog1, cog2, cog3, cog4, cog5, cog6, cog7, cog8, copG, copZa, copZb, copa, copb, copb2, copd, cope, crtA, ctsZ, dhcA, dicA, dlcB, dolpp1, dpm1, dpm2-1, dpm3, dynA, dynB, dynC, dynD, dynE, dynF, dync1li1, empA, empB, empC, empD, fpgt, fut1, fut10, fut11, fut2, fut3, fut4, fut5, fut6, fut7, ger, gmd, gmppA, gmppB, gna1, gnt3, gnt8, grpA, kdelr, mpdu1, mpi, mvd, nsfA, pdi2, pmmA, pmmB, ppp6c, rab1A, rab1B, rab1D, rab1E, rabA, rabC, rabF1-1, rabS, rabU, rabW, rabY, rsmM, sarA, scfd1, sec13, sec23, sec24, sec24l, sec31, slc35c1, snpA, snpC, syn1A, syn1B, syn5, tmem115, trapcc10-1, trappc1-1, trappc2, trappc2l, trappc3, trappc4, trappc5, uap1, ubqB, ubqD, ubqF, ubqG, ubqH, ubqI, ubqJ, ubqO